# Taurine and hypotaurine metabolism - Anarhichas minor (spotted wolffish)
KEGG pathway amir00430
Organism: Anarhichas minor (spotted wolffish) (Eukaryotes > Animals > Fishes > other Teleostei)
Projected from a reference pathway through KEGG orthologs, so not all of it need apply to this organism.
Only part of this genome's gene assignments is listed here.
Class: Metabolism > Metabolism of other amino acids

Reactions
- L-Cysteate => Taurine. L-Cysteate <=> Taurine + CO2 (R01682, EC 4.1.1.15). Catalysed by glutamate decarboxylase: gad2 (142937693).
- Taurine => 5-L-Glutamyl-taurine. (5-L-Glutamyl)-peptide + Taurine <=> Peptide + 5-L-Glutamyl-taurine (R01687, EC 2.3.2.2). Catalysed by gamma-glutamyltranspeptidase / glutathione hydrolase: ggt7 (142959827); gamma-glutamyltranspeptidase / glutathione hydrolase / leukotriene-C4 hydrolase: ggt1a (142964255).
- 3-Sulfino-L-alanine => Hypotaurine. 3-Sulfino-L-alanine <=> Hypotaurine + CO2 (R02466, EC 4.1.1.15). Catalysed by glutamate decarboxylase: gad2.
